A KEGG organism pathway
Organism: Desulfovibrio desulfuricans ATCC 27774 (Prokaryotes > Bacteria > Thermodesulfobacteriota > Desulfovibrio)
Genes are placed on KEGG's reference pathway by orthology. The organism may not use every step.

Reactions
1-Acyl-sn-glycerol 3-phosphate => Phosphatidate. Phosphatidate + CoA <=> 1-Acyl-sn-glycerol 3-phosphate + Acyl-CoA (R02241, EC 2.3.1.51). Catalysed by 1-acyl-sn-glycerol-3-phosphate acyltransferase: Ddes_1167.
Glycerol => sn-Glycerol 3-phosphate. ATP + Glycerol <=> ADP + sn-Glycerol 3-phosphate (R00847, EC 2.7.1.30). Catalysed by glycerol kinase: Ddes_1347.
Acyl phosphate + sn-Glycerol 3-phosphate => 1-Acyl-sn-glycerol 3-phosphate. Acyl phosphate + sn-Glycerol 3-phosphate <=> 1-Acyl-sn-glycerol 3-phosphate + Orthophosphate (R12241, EC 2.3.1.275). Catalysed by acyl phosphate:glycerol-3-phosphate acyltransferase: Ddes_0104.
1,2-Diacyl-sn-glycerol => Phosphatidate. ATP + 1,2-Diacyl-sn-glycerol <=> ADP + Phosphatidate (R02240, EC 2.7.1.107). Catalysed by diacylglycerol kinase (ATP): Ddes_0770.
D-Glyceraldehyde <=> D-Glycerate. D-Glyceraldehyde + NAD+ + H2O <=> D-Glycerate + NADH + H+ (R01752, EC 1.2.1.3). Catalysed by aldehyde dehydrogenase (NAD+): Ddes_1981.
D-Glycerate => 2-Phospho-D-glycerate. D-Glycerate + ATP <=> 2-Phospho-D-glycerate + ADP (R08572, EC 2.7.1.165). Catalysed by glycerate 2-kinase: Ddes_1860.
Acyl-[acyl-carrier protein] => Acyl phosphate. Acyl-[acyl-carrier protein] + Orthophosphate <=> Acyl phosphate + Acyl-carrier protein (R12240, EC 2.3.1.274). Catalysed by phosphate acyltransferase: Ddes_1612.

The pathway described above: Glycerolipid metabolism - Desulfovibrio desulfuricans ATCC 27774
KEGG pathway dds00561
Class: Metabolism > Lipid metabolism
